Target: Upk3b
Organism: Mus musculus (translated from human by orthology)
Identifier: A0A0R4J0S8

Regulation collected from pathway and interaction resources:
Ar (Androgen receptor) regulates transcription of Upk3b [HTRIdb; PMID 20610535]